Organism: Mycobacterium hiberniae. Proteins placed by automatic annotation (unreviewed entries).

Member: 3-carboxyethylcatechol 2,3-dioxygenase (EC 1.13.11.16). Genes: mhpB (MHIB_28530, A0A7I7X5E4)
  3-(2,3-dihydroxyphenyl)propanoate + O2 = (2Z,4E)-2-hydroxy-6-oxonona-2,4-dienedioate + H(+) [RHEA:23840]
  (2E)-3-(2,3-dihydroxyphenyl)prop-2-enoate + O2 = (2Z,4E,7E)-2-hydroxy-6-oxonona-2,4,7-trienedioate + H(+) [RHEA:25054]
Member: 3-(3-hydroxy-phenyl)propanoic acid hydroxylase (EC 1.14.13.127). Genes: mhpA_1 (MHIB_28540, A0A7I7X430)
  (2E)-3-(3-hydroxyphenyl)prop-2-enoate + NADH + O2 + H(+) = (2E)-3-(2,3-dihydroxyphenyl)prop-2-enoate + NAD(+) + H2O [RHEA:27846]
  3-(3-hydroxyphenyl)propanoate + NADH + O2 + H(+) = 3-(2,3-dihydroxyphenyl)propanoate + NAD(+) + H2O [RHEA:24785]

Pathway: 3-phenylpropanoate degradation (aromatic compound metabolism) in Mycobacterium hiberniae.
